Protein neddylation in Microbotryum saponariae

Class: Protein modification. Proteins placed by automatic annotation (unreviewed entries).

Other members. Genes: BZ3500_MVSOF-1268-A1-R1_CHR4-1G06682 (A0A2X0KRT4), BZ3500_MVSOF-1268-A1-R1_CHR3-1G06097 (A0A2X0L505)
